Organism: Lonicera japonica
Source: MapMan bin assignment (PLAZA 5.0)

Genes assigned to this bin (2):
- Lj5A292T53
- Lj5A292T55

MapMan bin: Secondary metabolism > terpenoids > methylerythritol phosphate (MEP) pathway > 4-diphosphocytidyl-2-C-methyl-D-erythritol synthase
Identifier: 9.1.2.4
Parent bin: Secondary metabolism > terpenoids > methylerythritol phosphate (MEP) pathway
